A KEGG organism pathway
Organism: Brucella pinnipedialis B2/94 (Prokaryotes > Bacteria > Alphaproteobacteria > Brucella)
Projected from a reference pathway through KEGG orthologs, so not all of it need apply to this organism.

## Reaction sequence 1
1) L-Leucine <=> 4-Methyl-2-oxopentanoate. L-Leucine + 2-Oxoglutarate <=> 4-Methyl-2-oxopentanoate + L-Glutamate (R01090, EC 2.6.1.42). Catalysed by branched-chain amino acid aminotransferase: BPI_II724.
2) 4-Methyl-2-oxopentanoate + Enzyme N6-(lipoyl)lysine => [Dihydrolipoyllysine-residue (2-methylpropanoyl)transferase] S-(3-methylbutanoyl)dihydrolipoyllysine. 4-Methyl-2-oxopentanoate + Thiamin diphosphate <=> 3-Methyl-1-hydroxybutyl-ThPP + CO2 (R07601, EC 1.2.4.4). Catalysed by 2-oxoisovalerate dehydrogenase E1 component subunit alpha: BPI_II505; 2-oxoisovalerate dehydrogenase E1 component subunit beta: BPI_II506. Then: 3-Methyl-1-hydroxybutyl-ThPP + Enzyme N6-(lipoyl)lysine <=> [Dihydrolipoyllysine-residue (2-methylpropanoyl)transferase] S-(3-methylbutanoyl)dihydrolipoyllysine + Thiamin diphosphate (R07602, EC 1.2.4.4). Catalysed by 2-oxoisovalerate dehydrogenase E1 component subunit alpha: BPI_II505; 2-oxoisovalerate dehydrogenase E1 component subunit beta: BPI_II506.
3) [Dihydrolipoyllysine-residue (2-methylpropanoyl)transferase] S-(3-methylbutanoyl)dihydrolipoyllysine => 3-Methylbutanoyl-CoA + Enzyme N6-(dihydrolipoyl)lysine. 3-Methylbutanoyl-CoA + Enzyme N6-(dihydrolipoyl)lysine <=> CoA + [Dihydrolipoyllysine-residue (2-methylpropanoyl)transferase] S-(3-methylbutanoyl)dihydrolipoyllysine (R04097, EC 2.3.1.168). Catalysed by 2-oxoisovalerate dehydrogenase E2 component (dihydrolipoyl transacylase): BPI_II507.
4) Enzyme N6-(dihydrolipoyl)lysine => Enzyme N6-(lipoyl)lysine. Enzyme N6-(dihydrolipoyl)lysine + NAD+ <=> Enzyme N6-(lipoyl)lysine + NADH + H+ (R07618, EC 1.8.1.4). Catalysed by dihydrolipoyl dehydrogenase: lpdA-1 (BPI_I1173), lpdA-2 (BPI_I1977), lpdA-3 (BPI_II508).
5) From the product of step 3: 3-Methylbutanoyl-CoA => 3-Methylcrotonyl-CoA. 3-Methylbutanoyl-CoA + FAD <=> 3-Methylcrotonyl-CoA + FADH2 (R04095, EC 1.3.8.4, 1.3.8.7). Catalysed by acyl-CoA dehydrogenase: BPI_II561, BPI_II855; isovaleryl-CoA dehydrogenase: ivd (BPI_I20).
6) 3-Methylcrotonyl-CoA => 3-Methylglutaconyl-CoA. ATP + 3-Methylcrotonyl-CoA + HCO3- <=> ADP + Orthophosphate + 3-Methylglutaconyl-CoA (R04138, EC 6.4.1.4). Catalysed by 3-methylcrotonyl-CoA carboxylase alpha subunit: BPI_I18; 3-methylcrotonyl-CoA carboxylase beta subunit: BPI_I19.
7) 3-Methylglutaconyl-CoA <=> (S)-3-Hydroxy-3-methylglutaryl-CoA. (S)-3-Hydroxy-3-methylglutaryl-CoA <=> 3-Methylglutaconyl-CoA + H2O (R02085, EC 4.2.1.18). Catalysed by methylglutaconyl-CoA hydratase: BPI_I16.
8) (S)-3-Hydroxy-3-methylglutaryl-CoA => Acetoacetate. (S)-3-Hydroxy-3-methylglutaryl-CoA <=> Acetyl-CoA + Acetoacetate (R01360, EC 4.1.3.4). Catalysed by hydroxymethylglutaryl-CoA lyase: mvaB (BPI_I17).

## Reaction sequence 2
1) Propanoyl-CoA => (S)-Methylmalonyl-CoA. ATP + Propanoyl-CoA + HCO3- <=> ADP + Orthophosphate + (S)-Methylmalonyl-CoA (R01859, EC 6.4.1.3). Catalysed by propionyl-CoA carboxylase alpha subunit: pccA (BPI_I1237); propionyl-CoA carboxylase beta subunit: ppcB (BPI_I1236).
2) (S)-Methylmalonyl-CoA <=> (R)-Methylmalonyl-CoA. (R)-Methylmalonyl-CoA <=> (S)-Methylmalonyl-CoA (R02765, EC 5.1.99.1). Catalysed by methylmalonyl-CoA/ethylmalonyl-CoA epimerase: BPI_I858.
3) (R)-Methylmalonyl-CoA <=> Succinyl-CoA (R00833, EC 5.4.99.2). Catalysed by methylmalonyl-CoA mutase: bhbA (BPI_I1238).

## Further reactions
* 3-Methyl-2-oxobutanoic acid + Thiamin diphosphate => 2-Methyl-1-hydroxypropyl-ThPP. 3-Methyl-2-oxobutanoic acid + Thiamin diphosphate <=> 2-Methyl-1-hydroxypropyl-ThPP + CO2 (R07599, EC 1.2.4.4). Catalysed by 2-oxoisovalerate dehydrogenase E1 component subunit alpha: BPI_II505; 2-oxoisovalerate dehydrogenase E1 component subunit beta: BPI_II506.
* 2-Methyl-1-hydroxypropyl-ThPP + Enzyme N6-(lipoyl)lysine <=> [Dihydrolipoyllysine-residue (2-methylpropanoyl)transferase] S-(2-methylpropanoyl)dihydrolipoyllysine + Thiamin diphosphate (R07600, EC 1.2.4.4). Catalysed by 2-oxoisovalerate dehydrogenase E1 component subunit alpha: BPI_II505; 2-oxoisovalerate dehydrogenase E1 component subunit beta: BPI_II506.
* (S)-3-Methyl-2-oxopentanoic acid + Thiamin diphosphate => 2-Methyl-1-hydroxybutyl-ThPP. (S)-3-Methyl-2-oxopentanoic acid + Thiamin diphosphate <=> 2-Methyl-1-hydroxybutyl-ThPP + CO2 (R07603, EC 1.2.4.4). Catalysed by 2-oxoisovalerate dehydrogenase E1 component subunit alpha: BPI_II505; 2-oxoisovalerate dehydrogenase E1 component subunit beta: BPI_II506.
* Enzyme N6-(lipoyl)lysine + 2-Methyl-1-hydroxybutyl-ThPP => [Dihydrolipoyllysine-residue (2-methylpropanoyl)transferase] S-(2-methylbutanoyl)dihydrolipoyllysine + Thiamin diphosphate. 2-Methyl-1-hydroxybutyl-ThPP + Enzyme N6-(lipoyl)lysine <=> [Dihydrolipoyllysine-residue (2-methylpropanoyl)transferase] S-(2-methylbutanoyl)dihydrolipoyllysine + Thiamin diphosphate (R07604, EC 1.2.4.4). Catalysed by 2-oxoisovalerate dehydrogenase E1 component subunit alpha: BPI_II505; 2-oxoisovalerate dehydrogenase E1 component subunit beta: BPI_II506.
* [Dihydrolipoyllysine-residue (2-methylpropanoyl)transferase] S-(2-methylbutanoyl)dihydrolipoyllysine => (S)-2-Methylbutanoyl-CoA + Enzyme N6-(dihydrolipoyl)lysine. (S)-2-Methylbutanoyl-CoA + Enzyme N6-(dihydrolipoyl)lysine <=> CoA + [Dihydrolipoyllysine-residue (2-methylpropanoyl)transferase] S-(2-methylbutanoyl)dihydrolipoyllysine (R03174, EC 2.3.1.168). Catalysed by 2-oxoisovalerate dehydrogenase E2 component (dihydrolipoyl transacylase): BPI_II507.
* (S)-2-Methylbutanoyl-CoA => 2-Methylbut-2-enoyl-CoA. (S)-2-Methylbutanoyl-CoA + Acceptor <=> 2-Methylbut-2-enoyl-CoA + Reduced acceptor (R03172, EC 1.3.8.1, 1.3.8.7). Catalysed by butyryl-CoA dehydrogenase: BPI_II429; acyl-CoA dehydrogenase: BPI_II561, BPI_II855.
* 2-Methylbut-2-enoyl-CoA => (2S,3S)-3-Hydroxy-2-methylbutanoyl-CoA. (2S,3S)-3-Hydroxy-2-methylbutanoyl-CoA <=> 2-Methylbut-2-enoyl-CoA + H2O (R04204, EC 4.2.1.17). Catalysed by enoyl-CoA hydratase: BPI_I2241, BPI_II220; 3-hydroxyacyl-CoA dehydrogenase / enoyl-CoA hydratase / 3-hydroxybutyryl-CoA epimerase: fadB (BPI_II849).
* (2S,3S)-3-Hydroxy-2-methylbutanoyl-CoA <=> 2-Methylacetoacetyl-CoA. (2S,3S)-3-Hydroxy-2-methylbutanoyl-CoA + NAD+ <=> 2-Methylacetoacetyl-CoA + NADH + H+ (R04203, EC 1.1.1.35). Catalysed by 3-hydroxyacyl-CoA dehydrogenase / enoyl-CoA hydratase / 3-hydroxybutyryl-CoA epimerase: fadB.
* Acetyl-CoA <=> Acetoacetyl-CoA. 2 Acetyl-CoA <=> CoA + Acetoacetyl-CoA (R00238, EC 2.3.1.9). Catalysed by acetyl-CoA C-acetyltransferase: phbA-1 (BPI_I1830), phbA-2 (BPI_II430), BPI_II554.
* [Dihydrolipoyllysine-residue (2-methylpropanoyl)transferase] S-(2-methylpropanoyl)dihydrolipoyllysine => 2-Methylpropanoyl-CoA + Enzyme N6-(dihydrolipoyl)lysine. 2-Methylpropanoyl-CoA + Enzyme N6-(dihydrolipoyl)lysine <=> CoA + [Dihydrolipoyllysine-residue (2-methylpropanoyl)transferase] S-(2-methylpropanoyl)dihydrolipoyllysine (R02662, EC 2.3.1.168). Catalysed by 2-oxoisovalerate dehydrogenase E2 component (dihydrolipoyl transacylase): BPI_II507.
* 2-Methylpropanoyl-CoA => 2-Methylprop-2-enoyl-CoA. 2-Methylpropanoyl-CoA + Acceptor <=> 2-Methylprop-2-enoyl-CoA + Reduced acceptor (R02661, EC 1.3.8.1, 1.3.8.7). Catalysed by butyryl-CoA dehydrogenase: BPI_II429; acyl-CoA dehydrogenase: BPI_II561, BPI_II855.
* 2-Methylprop-2-enoyl-CoA => (S)-3-Hydroxyisobutyryl-CoA. 2-Methylprop-2-enoyl-CoA + H2O <=> (S)-3-Hydroxyisobutyryl-CoA (R04224, EC 4.2.1.17). Catalysed by enoyl-CoA hydratase: BPI_I2241, BPI_II220; 3-hydroxyacyl-CoA dehydrogenase / enoyl-CoA hydratase / 3-hydroxybutyryl-CoA epimerase: fadB.
* (S)-3-Hydroxyisobutyrate <=> (S)-Methylmalonate semialdehyde. (S)-3-Hydroxyisobutyrate + NAD+ <=> (S)-Methylmalonate semialdehyde + NADH + H+ (R05066, EC 1.1.1.31). Catalysed by 3-hydroxyisobutyrate dehydrogenase: mmsB (BPI_I1368).
* (S)-Methylmalonate semialdehyde => Methylmalonate. (S)-Methylmalonate semialdehyde + NAD+ + H2O <=> Methylmalonate + NADH + H+ (R03869, EC 1.2.1.3). Catalysed by aldehyde dehydrogenase (NAD+): BPI_II1069, BPI_II571, BPI_II729.
* 3-Methylcrotonyl-CoA <=> 3-Hydroxyisovaleryl-CoA. 3-Hydroxyisovaleryl-CoA <=> 3-Methylcrotonyl-CoA + H2O (R04137, EC 4.2.1.17). Catalysed by enoyl-CoA hydratase: BPI_I2241, BPI_II220; 3-hydroxyacyl-CoA dehydrogenase / enoyl-CoA hydratase / 3-hydroxybutyryl-CoA epimerase: fadB.
* Acetoacetate => Acetoacetyl-CoA. ATP + Acetoacetate + CoA <=> AMP + Diphosphate + Acetoacetyl-CoA (R01357, EC 6.2.1.16). Catalysed by acetoacetyl-CoA synthetase: BPI_I21.
* L-Valine <=> 3-Methyl-2-oxobutanoic acid. L-Valine + 2-Oxoglutarate <=> 3-Methyl-2-oxobutanoic acid + L-Glutamate (R01214, EC 2.6.1.42). Catalysed by branched-chain amino acid aminotransferase: BPI_II724.
* 2-Methyl-3-oxopropanoate => Propanoyl-CoA. 2-Methyl-3-oxopropanoate + CoA + NAD+ <=> Propanoyl-CoA + CO2 + NADH + H+ (R00922, EC 1.2.1.27). Catalysed by malonate-semialdehyde dehydrogenase (acetylating) / methylmalonate-semialdehyde dehydrogenase: mmsA (BPI_I1888).
* L-Isoleucine <=> (S)-3-Methyl-2-oxopentanoic acid. L-Isoleucine + 2-Oxoglutarate <=> (S)-3-Methyl-2-oxopentanoic acid + L-Glutamate (R02199, EC 2.6.1.42). Catalysed by branched-chain amino acid aminotransferase: BPI_II724.
* L-3-Aminoisobutanoate <=> (S)-Methylmalonate semialdehyde. L-Alanine + (S)-Methylmalonate semialdehyde <=> Pyruvate + L-3-Aminoisobutanoate (R04187, EC 2.6.1.18). Catalysed by beta-alanine--pyruvate transaminase: BPI_II982.

## Other genes on the map
* BPI_I989: oxidoreductase, putative

This pathway is Valine, leucine and isoleucine degradation - Brucella pinnipedialis B2/94.
KEGG pathway bpp00280
Class: Metabolism > Amino acid metabolism

## Modules complete in this genome
* Leucine degradation, leucine => acetoacetate + acetyl-CoA (M00036)
* Propanoyl-CoA metabolism, propanoyl-CoA => succinyl-CoA (M00741)
